Murein Recycling in Nocardia rhamnosiphila NBRC 108938 NRRL B 24637
Subsystem of EMBL GEMs Nocardia rhamnosiphila NBRC 108938 NRRL B 24637, a genome-scale metabolic model of Nocardia rhamnosiphila NBRC 108938 NRRL B 24637. It holds 4 reactions and 2 genes.
The model file names no subsystems; reactions are grouped by the subsystem or pathway that their identifiers have in BiGG, VMH, KEGG or MetaCyc, so a group may be only a fragment of its pathway.

1. D-alanine-D-alanine dipeptidase, EC 3.4.13.22
   D-Alanyl-D-alanine + H2O → 2 D-Alanine  (cytosol)
   Genes: NRH01S_RS23265

2. Murein D,D-endopeptidase (murein4px4p) (periplasm)
   H2O + Two disacharide linked murein units, tetrapeptide corsslinked tetrapeptide (A2pm->D-ala) (middle of chain) → Two linked disacharide tetrapeptide murein units (uncrosslinked, middle of chain)  (periplasm)
   Genes: WP_081877212.1

3. Murein lytic transglycosylase (murein4p4p) (periplasm)
   Two linked disacharide tetrapeptide murein units (uncrosslinked, middle of chain) → 2 N-Acetyl-D-glucosamine(anhydrous)N-Acetylmuramyl-tetrapeptide  (periplasm)

4. N-Acetyl-D-glucosamine(anhydrous)N-Acetylmuramyl-tetrapeptide amidase (periplasm)
   N-Acetyl-D-glucosamine(anhydrous)N-Acetylmuramyl-tetrapeptide + H2O → L-alanine-D-glutamate-meso-2,6-diaminoheptanedioate-D-alanine + N-Acetyl-D-glucosamine(anhydrous)N-Acetylmuramic acid  (periplasm)

Genes: NRH01S_RS23265, WP_081877212.1